Exchange and demand reactions in unclassified Bacteroidales (metagenomic species pangenome msp_2011)
Subsystem of Gut microbiome atlas model msp_2011, a genome-scale metabolic model of unclassified Bacteroidales (metagenomic species pangenome msp_2011). It holds 127 reactions.

Boundary reactions, boundary, both ways: Cl-; Cu2+; Mg; Ca2+; H2O; Fe2+; fe3; L-Alanine; L-Arginine; L-Asparagine; L-Aspartate; L-Cysteine; L-Glutamate; L-Glutamine; L-Histidine; L-Isoleucine; L-Leucine; L-Lysine; L-Methionine; L-Phenylalanine; L-Threonine; L-Tryptophan; L-Tyrosine; L-Valine; Glycine; L-Proline; Mn2+; Co2+; Folate; H+; Zn2+; L-Serine.

Boundary reactions, boundary, enters the system: Sulfate; Phosphate; D-Glucose; Adenosine; AMP; Deoxyadenosine; D-Ribose; Heme; HYXN; Inosine; LACT; L-Arabinose; Maltose; Niacin; Pyridoxal; Riboflavin; Sucrose; Thymidine; Uracil; Uridine; PAN; D-Fructose; D-Mannose; beta D-Galactose; Starch; Melibiose.

Boundary reactions, boundary, closed by default: NH3; Nitrite; O2; Cytidine; Cytosine; D-Alanine; Deoxyguanosine; Deoxyinosine; Deoxyuridine; D-Serine; Glycerol; GSH; Guanine; Homocysteine; L-Inositol; Ornithine; PPi; XAN; Calomide; Cbl; Citrate; Cys-Gly; Dulcose; Glycolaldehyde; Methanol; N-Acetyl-D-glucosamine; Putrescine; Sorbitol; Spermidine; Thiamin; Oxidized glutathione; Adenine; Nicotinamide; 4-Hydroxybenzoate; D-Glutamate; N-Acetyl-D-mannosamine; Siroheme; Selenate; Menaquinone 7; 2-Demethylmenaquinone 8; Menaquinone 8; Ubiquinone-8; ABEE; Neu5Ac; Nicotinamide ribonucleotide; 1,2-Diacyl-sn-glycerol dioctadecanoyl; L-Fucose; Arabinan; Amylose; Melitose; H2O2; NO; Sulfite.

Boundary reactions, boundary, leaves the system: Biomass; D-Lactate; Ethanol; Formate; Propionate; CO2; Acetate; Succinate; H2S; Acetaldehyde; Choline; Acetoacetate; Formaldehyde; Fumarate; indol; Isovaleric acid.